Pathway: Fatty acid degradation - Polynucleobacter corsicus
KEGG pathway pcos00071
Organism: Polynucleobacter corsicus (Prokaryotes > Bacteria > Betaproteobacteria > Polynucleobacter)
Genes are placed on KEGG's reference pathway by orthology. The organism may not use every step.
Class: Metabolism > Lipid metabolism

Reactions
* Palmitoyl-CoA => trans-Hexadec-2-enoyl-CoA. Palmitoyl-CoA + FAD <=> trans-Hexadec-2-enoyl-CoA + FADH2 (R01279, EC 1.3.8.7). Catalysed by acyl-CoA dehydrogenase: C2747_06625.
* trans-Hexadec-2-enoyl-CoA <=> (S)-3-Hydroxyhexadecanoyl-CoA. (S)-3-Hydroxyhexadecanoyl-CoA <=> trans-Hexadec-2-enoyl-CoA + H2O (R04738, EC 4.2.1.17). Catalysed by enoyl-CoA hydratase: C2747_00820.
* Tetradecanoyl-CoA => trans-Tetradec-2-enoyl-CoA. Tetradecanoyl-CoA + FAD <=> trans-Tetradec-2-enoyl-CoA + FADH2 (R03990, EC 1.3.8.7). Catalysed by acyl-CoA dehydrogenase: C2747_06625.
* trans-Tetradec-2-enoyl-CoA <=> (S)-3-Hydroxytetradecanoyl-CoA. (S)-3-Hydroxytetradecanoyl-CoA <=> trans-Tetradec-2-enoyl-CoA + H2O (R04740, EC 4.2.1.17). Catalysed by enoyl-CoA hydratase: C2747_00820.
* Lauroyl-CoA => 2-trans-Dodecenoyl-CoA. Lauroyl-CoA + FAD <=> 2-trans-Dodecenoyl-CoA + FADH2 (R03857, EC 1.3.8.7). Catalysed by acyl-CoA dehydrogenase: C2747_06625.
* 2-trans-Dodecenoyl-CoA <=> (S)-3-Hydroxydodecanoyl-CoA. (S)-3-Hydroxydodecanoyl-CoA <=> 2-trans-Dodecenoyl-CoA + H2O (R04170, EC 4.2.1.17). Catalysed by enoyl-CoA hydratase: C2747_00820.
* Decanoyl-CoA => trans-Dec-2-enoyl-CoA. Decanoyl-CoA + FAD <=> trans-Dec-2-enoyl-CoA + FADH2 (R04754, EC 1.3.8.7). Catalysed by acyl-CoA dehydrogenase: C2747_06625.
* trans-Dec-2-enoyl-CoA <=> (S)-Hydroxydecanoyl-CoA. (S)-Hydroxydecanoyl-CoA <=> trans-Dec-2-enoyl-CoA + H2O (R04744, EC 4.2.1.17). Catalysed by enoyl-CoA hydratase: C2747_00820.
* Octanoyl-CoA => trans-Oct-2-enoyl-CoA. Octanoyl-CoA + FAD <=> trans-Oct-2-enoyl-CoA + FADH2 (R03777, EC 1.3.8.7). Catalysed by acyl-CoA dehydrogenase: C2747_06625.
* trans-Oct-2-enoyl-CoA <=> (S)-3-Hydroxyoctanoyl-CoA. (S)-3-Hydroxyoctanoyl-CoA <=> trans-Oct-2-enoyl-CoA + H2O (R04746, EC 4.2.1.17). Catalysed by enoyl-CoA hydratase: C2747_00820.
* Hexanoyl-CoA => trans-Hex-2-enoyl-CoA. Hexanoyl-CoA + FAD <=> trans-Hex-2-enoyl-CoA + FADH2 (R04751, EC 1.3.8.7). Catalysed by acyl-CoA dehydrogenase: C2747_06625.
* trans-Hex-2-enoyl-CoA <=> (S)-Hydroxyhexanoyl-CoA. (S)-Hydroxyhexanoyl-CoA <=> trans-Hex-2-enoyl-CoA + H2O (R04749, EC 4.2.1.17). Catalysed by enoyl-CoA hydratase: C2747_00820.
* 3-Oxohexanoyl-CoA <=> Butanoyl-CoA + Acetyl-CoA. Acetyl-CoA + Butanoyl-CoA <=> CoA + 3-Oxohexanoyl-CoA (R01177, EC 2.3.1.9). Catalysed by acetyl-CoA C-acetyltransferase: C2747_05300.
* Butanoyl-CoA => Crotonoyl-CoA. Butanoyl-CoA + FAD <=> FADH2 + Crotonoyl-CoA (R01175, EC 1.3.8.7). Catalysed by acyl-CoA dehydrogenase: C2747_06625.
* Crotonoyl-CoA <=> (S)-3-Hydroxybutanoyl-CoA. (S)-3-Hydroxybutanoyl-CoA <=> Crotonoyl-CoA + H2O (R03026, EC 4.2.1.17). Catalysed by enoyl-CoA hydratase: C2747_00820.
* Acetoacetyl-CoA <=> Acetyl-CoA. 2 Acetyl-CoA <=> CoA + Acetoacetyl-CoA (R00238, EC 2.3.1.9). Catalysed by acetyl-CoA C-acetyltransferase: C2747_05300.
* Hexadecanoic acid <=> Palmitoyl-CoA. ATP + Hexadecanoic acid + CoA <=> AMP + Palmitoyl-CoA + Diphosphate (R01280, EC 6.2.1.3). Catalysed by long-chain-fatty-acid---CoA ligase: C2747_05055.
* Glutaryl-CoA => Crotonoyl-CoA. Glutaryl-CoA + FAD <=> FADH2 + Crotonoyl-CoA + CO2 (R02487, EC 1.3.8.6). Catalysed by glutaryl-CoA dehydrogenase: C2747_05600.
* Oxidized rubredoxin => Reduced rubredoxin. 2 Reduced rubredoxin + NAD+ + H+ <=> 2 Oxidized rubredoxin + NADH (R02000, EC 1.18.1.1). Catalysed by rubredoxin---NAD+ reductase: C2747_06545.

Modules complete in this genome
* beta-Oxidation, acyl-CoA synthesis (M00086)
